Calvin cycle in Auxenochlorella protothecoides

Class: Carbohydrate biosynthesis. Proteins placed by automatic annotation (unreviewed entries).

Member: phosphoribulokinase (EC 2.7.1.19). Genes: F751_0743 (A0A087SM57)
  D-ribulose 5-phosphate + ATP = D-ribulose 1,5-bisphosphate + ADP + H(+) [RHEA:19365]
